Organism: Alloscardovia omnicolens F0580. Proteins placed by automatic annotation (unreviewed entries).

Other members. Genes: HMPREF9244_00833 (U1QU06)

Pathway: proteasomal Pup-dependent pathway (protein degradation) in Alloscardovia omnicolens F0580.
